One carbon pool by folate in Lelliottia amnigena
Subsystem of Lelliottia_amnigena_S3_bc3_testmultiplegenomes (TheMEMOLab/SalmonMicrobialGenomeAtlas_SMGA), a genome-scale metabolic model of Lelliottia amnigena. It holds 8 reactions and 8 genes.
The model file names no subsystems; reactions are grouped by the subsystem or pathway that their identifiers have in BiGG, VMH, KEGG or MetaCyc, so a group may be only a fragment of its pathway.

- Nicotinamide adenine dinucleotide phosphate + 5,6,7,8-Tetrahydrofolate <=> H+ + Nicotinamide adenine dinucleotide phosphate - reduced + 7,8-Dihydrofolate in the cytosol. 5 6 7 8 tetrahydrofolate NADP plus oxidoreductase (EC 1.5.1.3), encoded by Lelliottia_amnigena_S3_bc3__testmultiplegenomes.RAST.CDS.4536 or Lelliottia_amnigena_S3_bc3__testmultiplegenomes.RAST.CDS.3204.
- Nicotinamide adenine dinucleotide phosphate + 7,8-Dihydrofolate <=> H+ + Nicotinamide adenine dinucleotide phosphate - reduced + Folate in the cytosol. dihydrofolate NADP plus oxidoreductase (EC 1.5.1.3), encoded by Lelliottia_amnigena_S3_bc3__testmultiplegenomes.RAST.CDS.4536 or Lelliottia_amnigena_S3_bc3__testmultiplegenomes.RAST.CDS.3204.
- Nicotinamide adenine dinucleotide phosphate + 5-Methyltetrahydrofolate <=> H+ + Nicotinamide adenine dinucleotide phosphate - reduced + 5,10-Methylenetetrahydrofolate in the cytosol. 5 methyltetrahydrofolate NADP plus oxidoreductase (EC 1.5.1.20), encoded by Lelliottia_amnigena_S3_bc3__testmultiplegenomes.RAST.CDS.2387.
- Nicotinamide adenine dinucleotide phosphate + 5,10-Methylenetetrahydrofolate <=> Nicotinamide adenine dinucleotide phosphate - reduced + 5,10-Methenyltetrahydrofolate in the cytosol. 5 10 methylenetetrahydrofolate NADP plus oxidoreductase (EC 1.5.1.5), encoded by Lelliottia_amnigena_S3_bc3__testmultiplegenomes.RAST.CDS.3592.
- H2O + 5,10-Methenyltetrahydrofolate <=> H+ + 10-Formyltetrahydrofolate in the cytosol. 5 10 Methenyltetrahydrofolate 5 hydrolase decyclizing (EC 3.5.4.9), encoded by Lelliottia_amnigena_S3_bc3__testmultiplegenomes.RAST.CDS.3592.
- H2O + 5,10-Methenyltetrahydrofolate <=> H+ + 5-Formyltetrahydrofolate in the cytosol. S Aminomethyldihydrolipoylprotein 6S tetrahydrofolate aminomethyltransferase ammonia forming (EC 2.1.2.10), encoded by Lelliottia_amnigena_S3_bc3__testmultiplegenomes.RAST.CDS.1234.
- ATP + 5-Formyltetrahydrofolate => ADP + Phosphate + 5,10-Methenyltetrahydrofolate in the cytosol. 5 Formyltetrahydrofolate cyclo ligase ADP forming (EC 6.3.3.2), encoded by Lelliottia_amnigena_S3_bc3__testmultiplegenomes.RAST.CDS.1617.
- 2 H+ + 5,6,7,8-Tetrahydrofolate + N2-Formyl-N1-(5-phospho-D-ribosyl)glycinamide <=> H2O + 5,10-Methenyltetrahydrofolate + N1-(5-Phospho-D-ribosyl)glycinamide in the cytosol. R04326 (EC 2.1.2.2), encoded by Lelliottia_amnigena_S3_bc3__testmultiplegenomes.RAST.CDS.1184 or Lelliottia_amnigena_S3_bc3__testmultiplegenomes.RAST.CDS.1183.

Genes: Lelliottia_amnigena_S3_bc3__testmultiplegenomes.RAST.CDS.4536, Lelliottia_amnigena_S3_bc3__testmultiplegenomes.RAST.CDS.3204, Lelliottia_amnigena_S3_bc3__testmultiplegenomes.RAST.CDS.3592, Lelliottia_amnigena_S3_bc3__testmultiplegenomes.RAST.CDS.2387, Lelliottia_amnigena_S3_bc3__testmultiplegenomes.RAST.CDS.1234, Lelliottia_amnigena_S3_bc3__testmultiplegenomes.RAST.CDS.1617, Lelliottia_amnigena_S3_bc3__testmultiplegenomes.RAST.CDS.1184, Lelliottia_amnigena_S3_bc3__testmultiplegenomes.RAST.CDS.1183